Intestinal immune network for IgA production - Molothrus ater (brown-headed cowbird)
KEGG pathway mate04672
Organism: Molothrus ater (brown-headed cowbird) (Eukaryotes > Animals > Birds > Passeriformes)
The steps and any description are KEGG's general ones. This genome's genes are matched to them by orthology.
Only part of this genome's gene assignments is listed here.
Class: Organismal Systems > Immune system

The intestine is the largest lymphoid tissue in the body. One striking feature of intestinal immunity is its ability to generate great amounts of noninflammatory immunoglobulin A (IgA) antibodies that serve as the first line of defense against microorganisms. The basic map of IgA production includes induction of mucosal B cells in the Peyer's patches, circulation through the bloodstream and homing to intestinal mucosa of IgA-commited plasma cells, and local antibody production for export across the intestinal membranes. Multiple cytokines, including TGF-{beta}, IL-10, IL-4, IL-5, and IL-6, are required to promote IgA class switching and terminal differentiation process of the B cells. Secreted IgA promotes immune exclusion by entrapping dietary antigens and microorganisms in the mucus and functions for neutralization of toxins and pathogenic microbes.

Interactions and regulation (reference wiring, genes placed by orthology):
- CD86 activates CD28 by binding.
- TNFSF13B activates TNFRSF13B and TNFRSF13C by binding.

Genes:
- CD40 (118694530): tumor necrosis factor receptor superfamily member 5 [K03160]
- CCR10 (118696717): C-C chemokine receptor type 10 [K04185]
- CXCR4 (118689188): C-X-C chemokine receptor type 4 [K04189]
- MAP3K14 (118696696): mitogen-activated protein kinase kinase kinase 14 [K04466; EC 2.7.11.25]
- TNFRSF13B (118692545): tumor necrosis factor receptor superfamily member 13B [K05150]
- TNFRSF13C (118697532): tumor necrosis factor receptor superfamily member 13C [K05151]
- IL6 (118695031): interleukin 6 [K05405]
- CD86 (118691138): CD86 antigen [K05413]
- IL15 (118686701): interleukin 15 [K05433]
- IL10 (118696373): interleukin 10 [K05443]
- TNFSF13B (118687551): tumor necrosis factor ligand superfamily member 13B [K05476]
- CD28 (118689017): CD28 antigen [K06470]
- ITGA4 (118688953): integrin alpha 4 [K06483]
- 118689128: inducible T-cell co-stimulator [K06713]
- AICDA (118688740): activation-induced cytidine deaminase [K10989; EC 3.5.4.38]
